Pectin degradation in Penicillium camemberti FM 013

Class: Glycan metabolism. Proteins placed by automatic annotation (unreviewed entries).

Sub-pathway: 2-dehydro-3-deoxy-D-gluconate from pectin
Step 1 of 5: pectinesterase (EC 3.1.1.11). Genes: PCAMFM013_S005g000011 (A0A0G4P3G9), PCAMFM013_S006g000246 (A0A0G4P5W5)
  [(1->4)-alpha-D-galacturonosyl methyl ester](n) + n H2O = [(1->4)-alpha-D-galacturonosyl](n) + n methanol + n H(+) [RHEA:22380]
